Organism: Sequoiadendron giganteum
Source: MapMan bin assignment (PLAZA 5.0)

Genes assigned to this bin (3):
- SEGI_14427
- SEGI_14828
- SEGI_28767

MapMan bin: Secondary metabolism > phenolics > flavonoid biosynthesis > polyketide/acetate pathway > 3-ketoacyl-CoA thiolase (KAT)
Identifier: 9.2.2.1.3
Parent bin: Secondary metabolism > phenolics > flavonoid biosynthesis > polyketide/acetate pathway
